Organism: Donghicola eburneus. Proteins placed by automatic annotation (unreviewed entries).

Sub-pathway: 5-phospho-alpha-D-ribose 1-diphosphate from D-ribose 5-phosphate (route I)
Step 1 of 1: ribose-phosphate diphosphokinase (EC 2.7.6.1). Genes: prs (KARMA_0960, A0A1M4MYA4)
  D-ribose 5-phosphate + ATP = 5-phospho-alpha-D-ribose 1-diphosphate + AMP + H(+) [RHEA:15609]

Not placed at a step:
Member: phosphopentomutase (EC 5.4.2.7). Genes: deoB (KARMA_1075, A0A1M4MWI4)
  alpha-D-ribose 1-phosphate = D-ribose 5-phosphate [RHEA:18793]
  2-deoxy-alpha-D-ribose 1-phosphate = 2-deoxy-D-ribose 5-phosphate [RHEA:27658]

Pathway: 5-phospho-alpha-D-ribose 1-diphosphate biosynthesis (metabolic intermediate biosynthesis) in Donghicola eburneus.
